EMBL GEMs Oceanospirillum maris DSM 6286: Threonine and Lysine Metabolism
Organism: Oceanospirillum maris DSM 6286
12 reactions and 14 genes.
The model file names no subsystems; reactions are grouped by the subsystem or pathway that their identifiers have in BiGG, VMH, KEGG or MetaCyc, so a group may be only a fragment of its pathway.

reaction | equation | compartment | EC | gene rule | PMID
ASAD: Aspartate-semialdehyde dehydrogenase | L-Aspartate 4-semialdehyde + NADP+ + Phosphate <-> 4-Phospho-L-aspartate + H+ + NADPH | cytosol | 1.2.1.11 | WP_036590978.1 | -
ASPK: Aspartate kinase | L-Aspartate + ATP <-> 4-Phospho-L-aspartate + ADP | cytosol | 2.7.2.4 | WP_028302991.1 or WP_028303984.1 | -
ATHRDHr: L-allo-threonine dehydrogenase | L-Allo-threonine + NADP+ <-> L-2-Amino-3-oxobutanoate + H+ + NADPH | cytosol | 1.1.1.381 | WP_028304320.1 | -
DHDPS: Dihydrodipicolinate synthase | L-Aspartate 4-semialdehyde + Pyruvate -> 2,3-Dihydrodipicolinate + H+ + 2 H2O | cytosol | - | WP_028303198.1 | -
DHDPRy: Dihydrodipicolinate reductase (NADPH) | 2,3-Dihydrodipicolinate + H+ + NADPH -> NADP+ + 2,3,4,5-Tetrahydrodipicolinate | cytosol | 1.3.1.26 | WP_028302953.1 | -
THDPS: Tetrahydrodipicolinate succinylase | H2O + Succinyl-CoA + 2,3,4,5-Tetrahydrodipicolinate -> CoA + N-Succinyl-2-L-amino-6-oxoheptanedioate | cytosol | 2.3.1.117 | WP_028304706.1 | -
SDPTA: Succinyldiaminopimelate transaminase | 2-Oxoglutarate + N-Succinyl-LL-2,6-diaminoheptanedioate <-> L-Glutamate + N-Succinyl-2-L-amino-6-oxoheptanedioate | cytosol | 2.6.1.17 | WP_028303181.1 or WP_028304708.1 | -
HSK: Homoserine kinase | ATP + L-Homoserine -> ADP + H+ + O-Phospho-L-homoserine | cytosol | 2.7.1.39 | WP_028303058.1 | -
THRS: Threonine synthase | H2O + O-Phospho-L-homoserine -> Phosphate + L-Threonine | cytosol | 4.2.3.1 | WP_028303941.1 | -
SDPDS: Succinyl-diaminopimelate desuccinylase | H2O + N-Succinyl-LL-2,6-diaminoheptanedioate -> LL-2,6-Diaminoheptanedioate + Succinate | cytosol | 3.5.1.18 | WP_028304704.1 | -
DAPE: Diaminopimelate epimerase | LL-2,6-Diaminoheptanedioate <-> Meso-2,6-Diaminoheptanedioate | cytosol | 5.1.1.7 | WP_028303611.1 | -
DAPDC: Diaminopimelate decarboxylase | Meso-2,6-Diaminoheptanedioate + H+ -> CO2 + L-Lysine | cytosol | 4.1.1.20 | WP_028303610.1 | -